Pathway: Riboflavin metabolism - Blastococcus saxobsidens
KEGG pathway bsd00740
Organism: Blastococcus saxobsidens (Prokaryotes > Bacteria > Actinomycetota > Blastococcus)
The steps and any description are KEGG's general ones. This genome's genes are matched to them by orthology.
Class: Metabolism > Metabolism of cofactors and vitamins

Riboflavin biosynthesis, plants and bacteria, GTP => riboflavin/FMN/FAD (module M00125, partly present):
Step 1: GTP => 2,5-Diamino-6-(5-phospho-D-ribosylamino)pyrimidin-4(3H)-one. GTP + 4 H2O <=> Formate + 2,5-Diamino-6-(5-phospho-D-ribosylamino)pyrimidin-4(3H)-one + 2 Orthophosphate (R00425, EC 3.5.4.25). Catalysed by 3,4-dihydroxy 2-butanone 4-phosphate synthase / GTP cyclohydrolase II: ribBA (BLASA_1399), ribBA2 (BLASA_1441), ribBA3 (BLASA_2380), ribBA4 (BLASA_2850).
Step 2: 2,5-Diamino-6-(5-phospho-D-ribosylamino)pyrimidin-4(3H)-one => 5-Amino-6-(5'-phosphoribosylamino)uracil. 2,5-Diamino-6-(5-phospho-D-ribosylamino)pyrimidin-4(3H)-one + H2O <=> 5-Amino-6-(5'-phosphoribosylamino)uracil + Ammonia (R03459, EC 3.5.4.26). Catalysed by diaminohydroxyphosphoribosylaminopyrimidine deaminase / 5-amino-6-(5-phosphoribosylamino)uracil reductase: ribD (BLASA_2378).
Step 3: 5-Amino-6-(5'-phosphoribosylamino)uracil => 5-Amino-6-(5'-phospho-D-ribitylamino)uracil. 5-Amino-6-(5'-phospho-D-ribitylamino)uracil + NADP+ <=> 5-Amino-6-(5'-phosphoribosylamino)uracil + NADPH + H+ (R03458, EC 1.1.1.193). Catalysed by diaminohydroxyphosphoribosylaminopyrimidine deaminase / 5-amino-6-(5-phosphoribosylamino)uracil reductase: ribD.
Step 4: 5-Amino-6-(5'-phospho-D-ribitylamino)uracil => 5-Amino-6-(1-D-ribitylamino)uracil. Reaction R07280. No gene is listed for this step.
Step 5: New starting compound: D-Ribulose 5-phosphate => L-3,4-Dihydroxybutan-2-one 4-phosphate. D-Ribulose 5-phosphate <=> L-3,4-Dihydroxybutan-2-one 4-phosphate + Formate (R07281, EC 4.1.99.12). Catalysed by 3,4-dihydroxy 2-butanone 4-phosphate synthase / GTP cyclohydrolase II: ribBA, ribBA2, ribBA3, ribBA4.
Step 6: 5-Amino-6-(1-D-ribitylamino)uracil + L-3,4-Dihydroxybutan-2-one 4-phosphate => 6,7-Dimethyl-8-(D-ribityl)lumazine. 5-Amino-6-(1-D-ribitylamino)uracil + L-3,4-Dihydroxybutan-2-one 4-phosphate <=> 6,7-Dimethyl-8-(D-ribityl)lumazine + 2 H2O + Orthophosphate (R04457, EC 2.5.1.78). Catalysed by 6,7-dimethyl-8-ribityllumazine synthase: ribH (BLASA_2381).
Step 7: 6,7-Dimethyl-8-(D-ribityl)lumazine => Riboflavin. 2 6,7-Dimethyl-8-(D-ribityl)lumazine <=> Riboflavin + 5-Amino-6-(1-D-ribitylamino)uracil (R00066, EC 2.5.1.9). Catalysed by riboflavin synthase: ribE (BLASA_2379).
Step 8: Riboflavin => FMN. ATP + Riboflavin <=> ADP + FMN (R00549, EC 2.7.1.26). Catalysed by riboflavin kinase / FMN adenylyltransferase: ribF (BLASA_3733).
Step 9: FMN => FAD. ATP + FMN <=> Diphosphate + FAD (R00161, EC 2.7.7.2). Catalysed by riboflavin kinase / FMN adenylyltransferase: ribF.

Further reactions:
FMN => Riboflavin. FMN + H2O <=> Riboflavin + Orthophosphate (R00548, EC 3.1.3.2). Catalysed by tartrate-resistant acid phosphatase type 5: BLASA_1735.
FMN => Reduced FMN. Reduced FMN + NADP+ <=> FMN + NADPH + H+ (R05706, EC 1.5.1.38). Catalysed by FMN reductase: BLASA_3022.

Compounds on the reference map, across all species:
FAD; GTP; FMN; D-Ribulose 5-phosphate; Dimethylallyl diphosphate; Riboflavin; Ribitol; Reduced riboflavin; 5-Amino-6-(5'-phosphoribosylamino)uracil; 2,5-Diamino-6-(5-phospho-D-ribosylamino)pyrimidin-4(3H)-one; FADH2; Prenol; Lumichrome; Reduced FMN; Dimethylbenzimidazole; 6,7-Dimethyl-8-(D-ribityl)lumazine; 5-Amino-6-(5'-phospho-D-ribitylamino)uracil; 5-Amino-6-(1-D-ribitylamino)uracil; 7-Hydroxy-6-methyl-8-ribityllumazine; L-3,4-Dihydroxybutan-2-one 4-phosphate; 2-Amino-5-formylamino-6-(5-phospho-D-ribosylamino)pyrimidin-4(3H)-one; 2,5-Diamino-6-(5-phospho-D-ribitylamino)pyrimidin-4(3H)-one; Dimethylallyl phosphate; Prenylated FMNH2

Related pathways:
Pentose phosphate pathway; Pentose and glucuronate interconversions; Purine metabolism; Porphyrin metabolism; Terpenoid backbone biosynthesis
